A KEGG organism pathway
Organism: Neopusillimonas aestuarii (Prokaryotes > Bacteria > Betaproteobacteria > Neopusillimonas)
Derived from the reference map by orthology, which does not show that the pathway is active here.
Only part of this genome's gene assignments is listed here.

## Genes
* rnc (G9Q38_08115): ribonuclease III [K03685; EC 3.1.26.3]
* orn (G9Q38_09100): oligoribonuclease [K13288; EC 3.1.-.-]

The pathway described above: Ribosome biogenesis in eukaryotes - Neopusillimonas aestuarii
KEGG pathway pud03008
Class: Genetic Information Processing > Translation
